Glycolysis in Natrarchaeobius oligotrophus

Class: Carbohydrate degradation. Proteins placed by automatic annotation (unreviewed entries).

Sub-pathway: D-glyceraldehyde 3-phosphate and glycerone phosphate from D-glucose
Step 2 of 4: glucose-6-phosphate isomerase (EC 5.3.1.9). Genes: pgi (EA472_10655, A0A3N6MH03)
  alpha-D-glucose 6-phosphate = beta-D-fructose 6-phosphate [RHEA:11816]

Sub-pathway: D-glyceraldehyde 3-phosphate from glycerone phosphate
Step 1 of 1: triose-phosphate isomerase (EC 5.3.1.1). Genes: tpiA (EA472_20600, A0A3N6M329)
  D-glyceraldehyde 3-phosphate = dihydroxyacetone phosphate [RHEA:18585]

Sub-pathway: pyruvate from D-glyceraldehyde 3-phosphate
Step 1 of 5: glyceraldehyde-3-phosphate dehydrogenase (phosphorylating) (EC 1.2.1.12); glyceraldehyde-3-phosphate dehydrogenase (NAD(P)(+)) (phosphorylating) (EC 1.2.1.59). Genes: gap (EA472_08860, A0A3N6MDX8)
  D-glyceraldehyde 3-phosphate + phosphate + NAD(+) = (2R)-3-phospho-glyceroyl phosphate + NADH + H(+) [RHEA:10300]
  D-glyceraldehyde 3-phosphate + phosphate + NADP(+) = (2R)-3-phospho-glyceroyl phosphate + NADPH + H(+) [RHEA:10296]
Step 2 of 5: phosphoglycerate kinase (EC 2.7.2.3). Genes: pgk (EA472_08870, A0A3N6MHX8)
  (2R)-3-phosphoglycerate + ATP = (2R)-3-phospho-glyceroyl phosphate + ADP [RHEA:14801]
Step 3 of 5: phosphoglycerate mutase (2,3-diphosphoglycerate-dependent) (EC 5.4.2.11); phosphoglycerate mutase (2,3-diphosphoglycerate-independent) (EC 5.4.2.12). Genes: gpmI (EA472_16465, A0A3N6PFI0)
  (2R)-2-phosphoglycerate = (2R)-3-phosphoglycerate [RHEA:15901]
Step 4 of 5: phosphopyruvate hydratase (EC 4.2.1.11). Genes: eno (EA472_18125, A0A3N6PES5)
  (2R)-2-phosphoglycerate = phosphoenolpyruvate + H2O [RHEA:10164]
Step 5 of 5: pyruvate kinase (EC 2.7.1.40). Genes: pyk (EA472_02220, A0A3N6PNV7)
  pyruvate + ATP = phosphoenolpyruvate + ADP + H(+) [RHEA:18157]
